Disease: immunodeficiency 45
Species: Mus musculus
Database: Rat Genome Database disease ontology annotations
Description: A primary immunodeficiency disease characterized by impaired control the replication of certain viruses and failure to develop an antiviral state in response to alpha-interferon or beta-interferon that has material basis in homozygous or compound heterozygous mutation in the IFNAR2 gene on chromosome 21q22.11.
Identifier: DOID:0111994
Synonyms: IMD45
Parent terms: is a autosomal recessive disease; is a primary immunodeficiency disease
Evidence codes: ISO sequence orthology

Genes annotated directly (1):
- Ifnar2 (interferon (alpha and beta) receptor 2): susceptibility, ISO from OMIM
